Glyoxylate cycle in Planobispora longispora

Class: Carbohydrate metabolism. Proteins placed by automatic annotation (unreviewed entries).

Sub-pathway: (S)-malate from isocitrate
Step 2 of 2: malate synthase (EC 2.3.3.9). Genes: aceB (Plo01_40140, A0A8J3W6D9)
  glyoxylate + acetyl-CoA + H2O = (S)-malate + CoA + H(+) [RHEA:18181]
